Peptidoglycan recycling in Paraburkholderia steynii

Class: Cell wall biogenesis. Proteins placed by automatic annotation (unreviewed entries).

Member: anhydro-N-acetylmuramic acid kinase (EC 2.7.1.170). Genes: anmK (SAMN04487926_110146, A0A7Z7FHQ6)
  1,6-anhydro-N-acetyl-beta-muramate + ATP + H2O = N-acetyl-D-muramate 6-phosphate + ADP + H(+) [RHEA:24952]
Member: UDP-N-acetylmuramate L-alanyl-gamma-D-glutamyl-meso-2,6-diaminoheptanedioate ligase (EC 6.3.2.45). Genes: mpl (SAMN04487926_110212, A0A7Z7FJ33)
  UDP-N-acetyl-alpha-D-muramate + L-alanyl-gamma-D-glutamyl-meso-2,6-diaminopimelate + ATP = UDP-N-acetyl-alpha-D-muramoyl-L-alanyl-gamma-D-glutamyl-meso-2,6-diaminopimelate + ADP + phosphate + H(+) [RHEA:29563]
Other members. Genes: nagZ (SAMN04487926_101559, A0A7Z7B0I4)
